Glycerophospholipid metabolism - Pseudoprevotella muciniphila
KEGG pathway alq00564
Organism: Pseudoprevotella muciniphila (Prokaryotes > Bacteria > Bacteroidota > Pseudoprevotella)
Derived from the reference map by orthology, which does not show that the pathway is active here.
Class: Metabolism > Lipid metabolism

[Phosphatidylethanolamine (PE) biosynthesis, PA => PS => PE (module M00093, complete in this genome)]
1) Phosphatidate => CDP-diacylglycerol. CTP + Phosphatidate <=> Diphosphate + CDP-diacylglycerol (R01799, EC 2.7.7.41). Catalysed by phosphatidate cytidylyltransferase: C7Y71_011385.
2) CDP-diacylglycerol => Phosphatidylserine. CDP-diacylglycerol + L-Serine <=> CMP + Phosphatidylserine (R01800, EC 2.7.8.8). Catalysed by CDP-diacylglycerol---serine O-phosphatidyltransferase: C7Y71_004845.
3) Phosphatidylserine => Phosphatidylethanolamine. Phosphatidylserine <=> Phosphatidylethanolamine + CO2 (R02055, EC 4.1.1.65). Catalysed by phosphatidylserine decarboxylase: C7Y71_004850.

[Further reactions]
- sn-Glycerol 3-phosphate <=> Glycerone phosphate. sn-Glycerol 3-phosphate + NAD+ <=> Glycerone phosphate + NADH + H+ (R00842, EC 1.1.1.94). Catalysed by glycerol-3-phosphate dehydrogenase (NAD(P)+): C7Y71_011685.
- 1-Acyl-sn-glycerol 3-phosphate => Phosphatidate. Phosphatidate + CoA <=> 1-Acyl-sn-glycerol 3-phosphate + Acyl-CoA (R02241, EC 2.3.1.51). Catalysed by 1-acyl-sn-glycerol-3-phosphate acyltransferase: C7Y71_002110.
- sn-Glycerol 3-phosphate <=> Glycerone phosphate. sn-Glycerol 3-phosphate + NADP+ <=> Glycerone phosphate + NADPH + H+ (R00844, EC 1.1.1.94). Catalysed by glycerol-3-phosphate dehydrogenase (NAD(P)+): C7Y71_011685.
- Phosphatidylglycerol => Cardiolipin. 2 Phosphatidylglycerol <=> Cardiolipin + Glycerol (R07390, EC 2.7.8.-). Catalysed by cardiolipin synthase A/B: C7Y71_001075, cls (C7Y71_008960).

[Modules complete in this genome]
- Phosphatidylethanolamine (PE) biosynthesis, PA => PS => PE (M00093)
